Pentose phosphate pathway - Streptococcus canis
KEGG pathway scai00030
Organism: Streptococcus canis (Prokaryotes > Bacteria > Bacilli > Streptococcus)
Derived from the reference map by orthology, which does not show that the pathway is active here.
Class: Metabolism > Carbohydrate metabolism

Pentose phosphate pathway, non-oxidative phase, fructose-6P => ribose-5P (module M00007, complete in this genome)
1. D-Fructose 6-phosphate + D-Glyceraldehyde 3-phosphate <=> D-Erythrose 4-phosphate + D-Xylulose 5-phosphate (R01067, EC 2.2.1.1). Catalysed by transketolase: tkt (NCTC12191_01083).
2. D-Erythrose 4-phosphate + D-Fructose 6-phosphate <=> Sedoheptulose 7-phosphate + D-Glyceraldehyde 3-phosphate. Sedoheptulose 7-phosphate + D-Glyceraldehyde 3-phosphate <=> D-Erythrose 4-phosphate + D-Fructose 6-phosphate (R08575, EC 2.2.1.2). Catalysed by transaldolase: tal_1 (NCTC12191_00286), mipB (NCTC12191_00358), tal_2 (NCTC12191_01082).
3. Sedoheptulose 7-phosphate + D-Glyceraldehyde 3-phosphate <=> D-Ribose 5-phosphate + D-Xylulose 5-phosphate (R01641, EC 2.2.1.1). Catalysed by transketolase: tkt.
4. D-Xylulose 5-phosphate <=> D-Ribulose 5-phosphate. D-Ribulose 5-phosphate <=> D-Xylulose 5-phosphate (R01529, EC 5.1.3.1). Catalysed by ribulose-phosphate 3-epimerase: rpe (NCTC12191_00843).
5. D-Ribulose 5-phosphate <=> D-Ribose 5-phosphate. D-Ribose 5-phosphate <=> D-Ribulose 5-phosphate (R01056, EC 5.3.1.6). Catalysed by ribose 5-phosphate isomerase A: rpiA (NCTC12191_01484).

Pentose phosphate pathway (Pentose phosphate cycle) (module M00004, partly present)
1. beta-D-Glucose 6-phosphate => D-Glucono-1,5-lactone 6-phosphate. Reaction R02736 or R10907. No gene is listed for this step.
2. D-Glucono-1,5-lactone 6-phosphate => 6-Phospho-D-gluconate. D-Glucono-1,5-lactone 6-phosphate + H2O <=> 6-Phospho-D-gluconate (R02035, EC 3.1.1.31). Catalysed by 6-phosphogluconolactonase: NCTC12191_01433.
3. 6-Phospho-D-gluconate => D-Ribulose 5-phosphate. Reaction R01528 or R10221. No gene is listed for this step.
4. D-Ribulose 5-phosphate <=> D-Xylulose 5-phosphate. Reaction R01529 (rpe), as in step 4 of module M00007.
5. From the product of step 3: D-Ribulose 5-phosphate <=> D-Ribose 5-phosphate. Reaction R01056 (rpiA), as in step 5 of module M00007.
6. D-Ribose 5-phosphate + D-Xylulose 5-phosphate <=> Sedoheptulose 7-phosphate + D-Glyceraldehyde 3-phosphate. Reaction R01641 (tkt), as in step 3 of module M00007.
7. Sedoheptulose 7-phosphate + D-Glyceraldehyde 3-phosphate <=> D-Erythrose 4-phosphate + D-Fructose 6-phosphate. Reaction R08575 (tal_1, mipB, tal_2), as in step 2 of module M00007.
8. D-Erythrose 4-phosphate + D-Xylulose 5-phosphate <=> D-Fructose 6-phosphate + D-Glyceraldehyde 3-phosphate. Reaction R01067 (tkt), as in step 1 of module M00007.
9. D-Fructose 6-phosphate <=> alpha-D-Glucose 6-phosphate. alpha-D-Glucose 6-phosphate <=> D-Fructose 6-phosphate (R13199, EC 5.3.1.9). Catalysed by glucose-6-phosphate isomerase: pgi (NCTC12191_00798).
10. alpha-D-Glucose 6-phosphate <=> beta-D-Glucose 6-phosphate (R02739, EC 5.3.1.9). Catalysed by glucose-6-phosphate isomerase: pgi.

Formaldehyde assimilation, ribulose monophosphate pathway (module M00345, partly present)
1. D-Ribulose 5-phosphate + Formaldehyde <=> D-arabino-Hex-3-ulose 6-phosphate. Reaction R05338. No gene is listed for this step.
2. D-arabino-Hex-3-ulose 6-phosphate <=> D-Fructose 6-phosphate. Reaction R05339. No gene is listed for this step.
3. D-Fructose 6-phosphate => D-Fructose 1,6-bisphosphate. ATP + D-Fructose 6-phosphate <=> ADP + D-Fructose 1,6-bisphosphate (R00756, EC 2.7.1.11). Catalysed by 6-phosphofructokinase 1: pfkA (NCTC12191_01754).
4. D-Fructose 1,6-bisphosphate <=> D-Glyceraldehyde 3-phosphate. D-Fructose 1,6-bisphosphate <=> Glycerone phosphate + D-Glyceraldehyde 3-phosphate (R01068, EC 4.1.2.13). Catalysed by fructose-bisphosphate aldolase, class II: fba (NCTC12191_00223).

Further reactions
2-Dehydro-3-deoxy-6-phospho-D-gluconate <=> D-Glyceraldehyde 3-phosphate + Pyruvate (R05605, EC 4.1.2.14). Catalysed by 2-dehydro-3-deoxyphosphogluconate aldolase / (4S)-4-hydroxy-2-oxoglutarate aldolase: kgdA (NCTC12191_01984).
D-Ribose 5-phosphate <=> 5-Phospho-alpha-D-ribose 1-diphosphate. ATP + D-Ribose 5-phosphate <=> AMP + 5-Phospho-alpha-D-ribose 1-diphosphate (R01049, EC 2.7.6.1). Catalysed by ribose-phosphate pyrophosphokinase: prs (NCTC12191_00544), prs2 (NCTC12191_01541).
2-Dehydro-3-deoxy-D-gluconate => 2-Dehydro-3-deoxy-6-phospho-D-gluconate. ATP + 2-Dehydro-3-deoxy-D-gluconate <=> ADP + 2-Dehydro-3-deoxy-6-phospho-D-gluconate (R01541, EC 2.7.1.45). Catalysed by 2-dehydro-3-deoxygluconokinase: iolC (NCTC12191_01985).
D-Glyceraldehyde 3-phosphate => 3-Phospho-D-glycerate. D-Glyceraldehyde 3-phosphate + NADP+ + H2O <=> 3-Phospho-D-glycerate + NADPH + H+ (R01058, EC 1.2.1.9). Catalysed by glyceraldehyde-3-phosphate dehydrogenase (NADP+): gapN (NCTC12191_01319).
D-Fructose 1,6-bisphosphate => D-Fructose 6-phosphate. D-Fructose 1,6-bisphosphate + H2O <=> D-Fructose 6-phosphate + Orthophosphate (R00762, EC 3.1.3.11). Catalysed by fructose-1,6-bisphosphatase III: fbp_2 (NCTC12191_01979).
alpha-D-Glucose 6-phosphate <=> beta-D-Fructose 6-phosphate (R02740, EC 5.3.1.9). Catalysed by glucose-6-phosphate isomerase: pgi.
D-Ribose <=> D-Ribose 5-phosphate. ATP + D-Ribose <=> ADP + D-Ribose 5-phosphate (R01051, EC 2.7.1.15). Catalysed by ribokinase: rbsK (NCTC12191_01214).
alpha-D-Ribose 1-phosphate <=> D-Ribose 5-phosphate (R01057, EC 5.4.2.2, 5.4.2.7). Catalysed by phosphoglucomutase: pgcA (NCTC12191_01255), manB (NCTC12191_01704); phosphopentomutase: deoB (NCTC12191_01485).
2-Deoxy-D-ribose 1-phosphate <=> 2-Deoxy-D-ribose 5-phosphate (R02749, EC 5.4.2.7). Catalysed by phosphopentomutase: deoB.
2-Deoxy-D-ribose 5-phosphate <=> D-Glyceraldehyde 3-phosphate. 2-Deoxy-D-ribose 5-phosphate <=> D-Glyceraldehyde 3-phosphate + Acetaldehyde (R01066, EC 4.1.2.4). Catalysed by deoxyribose-phosphate aldolase: deoC (NCTC12191_01710).
Deoxyribose <=> 2-Deoxy-D-ribose 5-phosphate. 2-Deoxy-D-ribose 5-phosphate + ADP <=> Deoxyribose + ATP (R02750, EC 2.7.1.15). Catalysed by ribokinase: rbsK.

Modules complete in this genome
PRPP biosynthesis, ribose-5P => PRPP (M00005)
Pentose phosphate pathway, non-oxidative phase, fructose-6P => ribose-5P (M00007)
